Fatty acid biosynthesis in Teratosphaeria nubilosa

Class: Lipid metabolism. Proteins placed by automatic annotation (unreviewed entries).

Member: very-long-chain (3R)-3-hydroxyacyl-CoA dehydratase (EC 4.2.1.134). Genes: EJ03DRAFT_340173 (A0A6G1KUB2)
  a very-long-chain (3R)-3-hydroxyacyl-CoA = a very-long-chain (2E)-enoyl-CoA + H2O [RHEA:45812]
